Organism: Fusobacterium polymorphum. Proteins placed by automatic annotation (unreviewed entries).

Sub-pathway: IMP from 5-formamido-1-(5-phospho-D-ribosyl)imidazole-4-carboxamide
Step 1 of 1: IMP cyclohydrolase (EC 3.5.4.10); phosphoribosylaminoimidazolecarboxamide formyltransferase (EC 2.1.2.3). Genes: purH (CBG50_04625, A0A1Z3CGD3)
  IMP + H2O = 5-formamido-1-(5-phospho-D-ribosyl)imidazole-4-carboxamide [RHEA:18445]
  (6R)-10-formyltetrahydrofolate + 5-amino-1-(5-phospho-beta-D-ribosyl)imidazole-4-carboxamide = 5-formamido-1-(5-phospho-D-ribosyl)imidazole-4-carboxamide + (6S)-5,6,7,8-tetrahydrofolate [RHEA:22192]

Sub-pathway: N(1)-(5-phospho-D-ribosyl)glycinamide from 5-phospho-alpha-D-ribose 1-diphosphate
Step 1 of 2: amidophosphoribosyltransferase (EC 2.4.2.14). Genes: purF (CBG50_04605, A0A246EEB3)
  5-phospho-beta-D-ribosylamine + L-glutamate + diphosphate = 5-phospho-alpha-D-ribose 1-diphosphate + L-glutamine + H2O [RHEA:14905]
Step 2 of 2: phosphoribosylamine--glycine ligase (EC 6.3.4.13). Genes: purD (CBG50_04635, A0A1Z3CIA4)
  5-phospho-beta-D-ribosylamine + glycine + ATP = N(1)-(5-phospho-beta-D-ribosyl)glycinamide + ADP + phosphate + H(+) [RHEA:17453]

Sub-pathway: N(2)-formyl-N(1)-(5-phospho-D-ribosyl)glycinamide from N(1)-(5-phospho-D-ribosyl)glycinamide (10-formyl THF route)
Step 1 of 1: phosphoribosylglycinamide formyltransferase 1 (EC 2.1.2.2). Genes: purN (CBG50_04615, A0A0S1YTP0)
  N(1)-(5-phospho-beta-D-ribosyl)glycinamide + (6R)-10-formyltetrahydrofolate = N(2)-formyl-N(1)-(5-phospho-beta-D-ribosyl)glycinamide + (6S)-5,6,7,8-tetrahydrofolate + H(+) [RHEA:15053]

Sub-pathway: 5-amino-1-(5-phospho-D-ribosyl)imidazole from N(2)-formyl-N(1)-(5-phospho-D-ribosyl)glycinamide
Step 2 of 2: phosphoribosylformylglycinamidine cyclo-ligase (EC 6.3.3.1). Genes: purM (CBG50_04610, A0A1Z3CGA4)
  2-formamido-N(1)-(5-O-phospho-beta-D-ribosyl)acetamidine + ATP = 5-amino-1-(5-phospho-beta-D-ribosyl)imidazole + ADP + phosphate + H(+) [RHEA:23032]

Sub-pathway: 5-amino-1-(5-phospho-D-ribosyl)imidazole-4-carboxylate from 5-amino-1-(5-phospho-D-ribosyl)imidazole (N5-CAIR route)
Step 2 of 2: 5-(carboxyamino)imidazole ribonucleotide mutase (EC 5.4.99.18). Genes: purE (CBG50_04595, A0A1Z3CIR5)
  5-carboxyamino-1-(5-phospho-D-ribosyl)imidazole + H(+) = 5-amino-1-(5-phospho-D-ribosyl)imidazole-4-carboxylate [RHEA:13193]

Sub-pathway: 5-amino-1-(5-phospho-D-ribosyl)imidazole-4-carboxamide from 5-amino-1-(5-phospho-D-ribosyl)imidazole-4-carboxylate
Step 1 of 2: phosphoribosylaminoimidazolesuccinocarboxamide synthase (EC 6.3.2.6). Genes: purC (CBG50_04600, A0A0D6G5E5)
  5-amino-1-(5-phospho-D-ribosyl)imidazole-4-carboxylate + L-aspartate + ATP = (2S)-2-[5-amino-1-(5-phospho-beta-D-ribosyl)imidazole-4-carboxamido]succinate + ADP + phosphate + 2 H(+) [RHEA:22628]
Step 2 of 2: adenylosuccinate lyase (EC 4.3.2.2). Genes: CBG50_02540 (A0A1Z3CFB6)
  N(6)-(1,2-dicarboxyethyl)-AMP = fumarate + AMP [RHEA:16853]
  (2S)-2-[5-amino-1-(5-phospho-beta-D-ribosyl)imidazole-4-carboxamido]succinate = 5-amino-1-(5-phospho-beta-D-ribosyl)imidazole-4-carboxamide + fumarate [RHEA:23920]

Pathway: IMP biosynthesis via de novo pathway (purine metabolism) in Fusobacterium polymorphum.
